Organism: Chryseobacterium taichungense. Proteins placed by automatic annotation (unreviewed entries).

Sub-pathway: CDP-diacylglycerol from sn-glycerol 3-phosphate
Step 3 of 3: phosphatidate cytidylyltransferase (EC 2.7.7.41). Genes: SAMN05421856_104335 (A0A1H7ZKF5)
  a 1,2-diacyl-sn-glycero-3-phosphate + CTP + H(+) = a CDP-1,2-diacyl-sn-glycerol + diphosphate [RHEA:16229]

Pathway: CDP-diacylglycerol biosynthesis (phospholipid metabolism) in Chryseobacterium taichungense.
